Coenzyme A biosynthesis in Roseovarius nubinhibens ISM

Class: Cofactor biosynthesis. Proteins placed by automatic annotation (unreviewed entries).

Sub-pathway: CoA from (R)-pantothenate
Step 1 of 5: pantothenate kinase (EC 2.7.1.33). Genes: coaX (ISM_17215, A3SQ87)
  (R)-pantothenate + ATP = (R)-4'-phosphopantothenate + ADP + H(+) [RHEA:16373]
Step 3 of 5: phosphopantothenoylcysteine decarboxylase (EC 4.1.1.36); phosphopantothenate--cysteine ligase (CTP) (EC 6.3.2.5). Genes: coaBC (ISM_02875, A3SIL7)
  N-[(R)-4-phosphopantothenoyl]-L-cysteine + H(+) = (R)-4'-phosphopantetheine + CO2 [RHEA:16793]
  (R)-4'-phosphopantothenate + L-cysteine + CTP = N-[(R)-4-phosphopantothenoyl]-L-cysteine + CMP + diphosphate + H(+) [RHEA:19397]
Step 4 of 5: pantetheine-phosphate adenylyltransferase (EC 2.7.7.3). Genes: coaD (ISM_10900, A3SR67)
  (R)-4'-phosphopantetheine + ATP + H(+) = 3'-dephospho-CoA + diphosphate [RHEA:19801]
Step 5 of 5: dephospho-CoA kinase (EC 2.7.1.24). Genes: coaE (ISM_06765, A3SKU5)
  3'-dephospho-CoA + ATP = ADP + CoA + H(+) [RHEA:18245]
